Organism: Thermobaculum terrenum ATCC BAA-798. Proteins placed by automatic annotation (unreviewed entries).

Member: ribonucleoside-diphosphate reductase (EC 1.17.4.1). Genes: Tter_0049 (D1CDG6), Tter_2414 (D1CHT8), Tter_2621 (D1CID8), Tter_2622 (D1CID9)
  a 2'-deoxyribonucleoside 5'-diphosphate + [thioredoxin]-disulfide + H2O = a ribonucleoside 5'-diphosphate + [thioredoxin]-dithiol [RHEA:23252]

Pathway: DNA replication (genetic information processing) in Thermobaculum terrenum ATCC BAA-798.
